# Chloroalkane and chloroalkene degradation - Burkholderia dolosa
KEGG pathway bdl00625
Organism: Burkholderia dolosa (Prokaryotes > Bacteria > Betaproteobacteria > Burkholderia)
Projected from a reference pathway through KEGG orthologs, so not all of it need apply to this organism.
Class: Metabolism > Xenobiotics biodegradation and metabolism

## Reactions
- Formaldehyde => Formate. Formaldehyde + NAD+ + H2O <=> Formate + NADH + H+ (R00604, EC 1.2.1.46). Catalysed by glutathione-independent formaldehyde dehydrogenase: fdhA (AK34_3459).
- 2-Chloroethanol => Chloroacetaldehyde. 2-Chloroethanol + 2 Ferricytochrome c <=> Chloroacetaldehyde + 2 Ferrocytochrome c + 2 H+ (R05285, EC 1.1.2.8). Catalysed by alcohol dehydrogenase (cytochrome c): AK34_5438.
- Chloroacetaldehyde => Chloroacetic acid. Chloroacetaldehyde + NAD+ + H2O <=> Chloroacetic acid + NADH + H+ (R05286, EC 1.2.1.3). Catalysed by aldehyde dehydrogenase (NAD+): AK34_4380, AK34_5724, AK34_666.
- Chloroacetic acid => Glycolate. Chloroacetic acid + H2O <=> Glycolate + Hydrochloric acid (R05287, EC 3.8.1.2, 3.8.1.3). Catalysed by 2-haloacid dehalogenase: dehII (AK34_1056), dehII (AK34_5527), dehII (AK34_5740); haloacetate dehalogenase: AK34_143, AK34_3500, AK34_5202.
- trans-3-Chloro-2-propene-1-ol => trans-3-Chloroallyl aldehyde. trans-3-Chloro-2-propene-1-ol + NAD+ <=> trans-3-Chloroallyl aldehyde + NADH + H+ (R05233, EC 1.1.1.1). Catalysed by S-(hydroxymethyl)glutathione dehydrogenase / alcohol dehydrogenase: AK34_485; alcohol dehydrogenase, propanol-preferring: AK34_1822, AK34_5128.
- trans-3-Chloroallyl aldehyde => trans-3-Chloroacrylic acid. trans-3-Chloroallyl aldehyde + H2O <=> trans-3-Chloroacrylic acid + 2 H+ (R05237, EC 1.2.1.3). Catalysed by aldehyde dehydrogenase (NAD+): AK34_4380, AK34_5724, AK34_666.
- cis-3-Chloro-2-propene-1-ol => cis-3-Chloroallyl aldehyde. cis-3-Chloro-2-propene-1-ol + NAD+ <=> cis-3-Chloroallyl aldehyde + NADH + H+ (R05234, EC 1.1.1.1). Catalysed by S-(hydroxymethyl)glutathione dehydrogenase / alcohol dehydrogenase: AK34_485; alcohol dehydrogenase, propanol-preferring: AK34_1822, AK34_5128.
- cis-3-Chloroallyl aldehyde => cis-3-Chloroacrylic acid. cis-3-Chloroallyl aldehyde + H2O <=> cis-3-Chloroacrylic acid + 2 H+ (R05238, EC 1.2.1.3). Catalysed by aldehyde dehydrogenase (NAD+): AK34_4380, AK34_5724, AK34_666.
